L-cysteine biosynthesis in Thelohanellus kitauei

Class: Amino-acid biosynthesis. Proteins placed by automatic annotation (unreviewed entries).

Other members. Genes: RF11_11434 (A0A0C2IUC1), RF11_00214 (A0A0C2MS09)
